Nucleotides and nucleic acids in Paracoccus contaminans RKI 16 01929T LMG 29738T CCM 8701T CIP 111112T
Subsystem of EMBL GEMs Paracoccus contaminans RKI 16 01929T LMG 29738T CCM 8701T CIP 111112T, a genome-scale metabolic model of Paracoccus contaminans RKI 16 01929T LMG 29738T CCM 8701T CIP 111112T. It holds 6 reactions and 5 genes.
The model file names no subsystems; reactions are grouped by the subsystem or pathway that their identifiers have in BiGG, VMH, KEGG or MetaCyc, so a group may be only a fragment of its pathway.

1. 3  nucleotidase  3  AMP (3NUCLE1), EC 3.1.3.6
   H2O + 3'-AMP → Adenosine + Phosphate  (cytosol)
   Genes: WP_085376617.1

2. 3  nucleotidase  3  UMP (3NUCLE2), EC 3.1.3.6
   H2O + 3'-UMP → Phosphate + Uridine  (cytosol)
   Genes: WP_085376617.1

3. 3  nucleotidase  3  cMP (3NUCLE3), EC 3.1.3.6
   H2O + 3'-cmp → Cytidine + Phosphate  (cytosol)
   Genes: WP_085376617.1

4. 3  nucleotidase  guanosine 3  phosphate (3NUCLE4), EC 3.1.3.6
   H2O + 3'-GMP → Guanosine + Phosphate  (cytosol)
   Genes: WP_085376617.1

5. Phosphoribosylformylglycinamidine synthase (PRFGS_1), EC 6.3.5.3
   ATP + N2-Formyl-N1-(5-phospho-D-ribosyl)glycinamide + L-Glutamine + H2O → ADP + 2-(Formamido)-N1-(5-phospho-D-ribosyl)acetamidine + L-Glutamate + 2 H+ + Phosphate  (cytosol)
   Genes: WP_085376391.1 and WP_085376834.1 and WP_085377975.1

6. Uricase (URIC), EC 1.7.3.3
   2 H2O + O2 + Urate → Allantoin + CO2 + Hydrogen peroxide  (cytosol)
   Genes: WP_085378275.1